NAD(+) biosynthesis in Serinicoccus chungangensis

Class: Cofactor biosynthesis. Proteins placed by automatic annotation (unreviewed entries).

Sub-pathway: nicotinate D-ribonucleotide from nicotinate
Step 1 of 1: nicotinate phosphoribosyltransferase (EC 6.3.4.21). Genes: AVL62_09920 (A0A0W8I280)
  5-phospho-alpha-D-ribose 1-diphosphate + nicotinate + ATP + H2O = nicotinate beta-D-ribonucleotide + ADP + phosphate + diphosphate [RHEA:36163]

Sub-pathway: deamido-NAD(+) from nicotinate D-ribonucleotide
Step 1 of 1: nicotinate-nucleotide adenylyltransferase (EC 2.7.7.18). Genes: nadD (AVL62_09350, A0A0W8I1D2)
  nicotinate beta-D-ribonucleotide + ATP + H(+) = deamido-NAD(+) + diphosphate [RHEA:22860]

Sub-pathway: NAD(+) from deamido-NAD(+) (L-Gln route)
Step 1 of 1: NAD(+) synthase (glutamine-hydrolyzing) (EC 6.3.5.1). Genes: nadE (AVL62_00195, A0A0W8I4U3)
  deamido-NAD(+) + L-glutamine + ATP + H2O = L-glutamate + AMP + diphosphate + NAD(+) + H(+) [RHEA:24384]

Sub-pathway: quinolinate from L-kynurenine
Step 2 of 3: kynureninase (EC 3.7.1.3). Genes: AVL62_02570 (A0A0W8I6E2)
  3-hydroxy-L-kynurenine + H2O = 3-hydroxyanthranilate + L-alanine + H(+) [RHEA:25143]
  L-kynurenine + H2O = anthranilate + L-alanine + H(+) [RHEA:16813]
